# Nucleocytoplasmic transport - Glossina fuscipes (tsetse fly)
KEGG pathway gfs03013
Organism: Glossina fuscipes (tsetse fly) (Eukaryotes > Animals > Insects > Diptera)
Genes are placed on KEGG's reference pathway by orthology. The organism may not use every step.
Class: Genetic Information Processing > Translation

The exchange of molecules between the nucleus and cytoplasm is mediated through nuclear pore complexes (NPCs) embedded in the nuclear envelope. The NPC is composed of highly conserved, distinct structural modules: the inner pore ring, the cytoplasmic and nuclear rings as well as the cytoplasmic filaments and the nuclear basket. Nuclear transport receptors (e.g. importins and exportins) mediate translocation of cargos through the NPC. Cargo proteins harbouring a nuclear export signal (NES) bind to exportins and Ran-GTP to form an export complex in the nucleoplasm. Nuclear export of bulk mRNA is provided by the non-karyopherin transport proteins TAP-p15 in a Ran-GTP-independent manner. Several EJC factors are known to function in mRNA export.

Genes
119633226: aladin isoform X1 [K14320]
119640366: aladin-like [K14320]
119633798: nucleoporin-like protein amo1 [K14321]
Gle1 (119639755): nucleoporin Gle1 [K18723]
119635825: DEAD-box helicase Dbp80-like [K18655; EC 5.6.2.7]
Dbp80 (119640821): DEAD-box helicase Dbp80 [K18655; EC 5.6.2.7]
119636294: mRNA export factor-like [K14298]
Rae1 (119636415): mRNA export factor [K14298]
119637194: mRNA export factor-like [K14298]
Nup98-96 (119640102): nuclear pore complex protein Nup98-Nup96 [K14297]
mbo (119638683): nuclear pore complex protein Nup88 [K14318]
Nup358 (119640096): E3 SUMO-protein ligase RanBP2 [K12172; EC 2.3.2.-]
RanGAP (119640217): ran GTPase-activating protein [K14319]
lwr (119633480): SUMO-conjugating enzyme UBC9-B [K10577]
Sumo (119640237): small ubiquitin-related modifier 3 [K12160]
Nup160 (119640031): nuclear pore complex protein Nup160 homolog [K14303]
Nup75 (119636540): nuclear pore complex protein Nup75 [K14304]
Sec13 (119640832): protein SEC13 homolog [K14004]
Nup107 (119633275): nuclear pore complex protein Nup107 [K14301]
Nup133 (119642004): nuclear pore complex protein Nup133 [K14300]
Nup44A (119642829): nucleoporin seh1 isoform X1 [K14299]
Nup43 (119642779): nucleoporin Nup43 [K14305]
119641182: nucleoporin Nup37-like [K14302]
119642963: nucleoporin Nup37-like [K14302]
Nup62 (119642871): nuclear pore glycoprotein p62 [K14306]
Nup58 (119639873): nuclear pore complex protein Nup58 [K14307]
Nup54 (119640919): probable nucleoporin Nup54 isoform X1 [K14308]
Nup205 (119636811): nuclear pore complex protein Nup205 [K14310]
Nup188 (119642859): nucleoporin NUP188 homolog [K14311]
Nup154 (119633747): nuclear pore complex protein Nup154 [K14312]
119637304: nuclear pore complex protein Nup93-1-like [K14309]
119638521: nuclear pore complex protein Nup93-1-like [K14309]
119639880: nucleoporin Nup35-like [K14313]
119644320: nucleoporin Nup35-like [K14313]
119644326: nucleoporin Nup35-like [K14313]
119634880: nucleoporin Ndc1-like [K14315]
Gp210 (119635741): nuclear pore membrane glycoprotein 210 [K14314]
Kr-h2 (119633770): Krueppel homolog 2 [K20724]
Mgtor (119635586): nucleoprotein TPR [K09291]
Nup50 (119642850): nuclear pore complex protein Nup50 [K14295]
Pen (119635508): importin subunit alpha [K15043]
119644769: importin subunit alpha-like [K15043]
Kap-alpha3 (119639166): importin subunit alpha-4 [K23583]
Kap-alpha1 (119637882): importin subunit alpha-6 isoform X1 [K15042]
Fs(2)Ket (119633252): importin subunit beta [K14293]
119632586: transportin-1-like [K18752]
Tnpo-SR (119633355): transportin-3 [K15436]
119631800: importin-4-like [K20221]
119634848: importin-4-like [K20221]
Karybeta3 (119639141): importin-5 [K20222]
msk (119631745): importin-7 [K20223]
119631409: importin-9-like [K20224]
Ipo9 (119639875): importin-9 [K20224]
Impbeta11 (119636613): importin-11 [K25201]
cdm (119641516): importin-13 [K25202]
119632070: deoxynucleotidyltransferase terminal-interacting protein 1 [K13151]
Snup (119632071): snurportin-1 [K13151]
emb (119633666): exportin-1 [K14290]
Cse1 (119633224): exportin-2 [K18423]
Ranbp21 (119639115): exportin-5 [K14289]
119635265: LOW QUALITY PROTEIN: exportin-6-like [K25204]
119643350: exportin-6-like isoform X1 [K25204]
119643817: exportin-6-like isoform X1 [K25204]
Ranbp16 (119643884): ran-binding protein 16 [K18460]
119634045: GTP-binding nuclear protein Ran-like [K07936]
119643741: GTP-binding nuclear protein Ran [K07936]
eEF1alpha2 (119638419): elongation factor 1-alpha 2 [K03231]
eEF1alpha1 (119641322): elongation factor 1-alpha 1 [K03231]
Phax (119641184): phosphorylated adapter RNA export protein [K14291]
Cbp80 (119637580): nuclear cap-binding protein subunit 1 [K12882]
Cbp20 (119641497): nuclear cap-binding protein subunit 2 isoform X1 [K12883]
119633431: 60S ribosomal export protein NMD3-like [K07562]
Nmd3 (119634970): 60S ribosomal export protein NMD3 [K07562]
tsu (119641250): RNA-binding protein 8A [K12876]
mago (119636821): protein mago nashi [K12877]
btz (119634965): protein CASC3 [K14323]
119634685: eukaryotic initiation factor 4A-III [K13025; EC 5.6.2.7]
Acn (119633939): apoptotic chromatin condensation inducer in the nucleus [K12875]
Bin1 (119638686): histone deacetylase complex subunit SAP18 [K14324]
RnpS1 (119641509): RNA-binding protein with serine-rich domain 1-B [K14325]
Pnn (119634618): pinin [K13114]
Ref1 (119642677): THO complex subunit 4 [K12881]
Upf1 (119637131): regulator of nonsense transcripts 1 homolog [K14326; EC 5.6.2.5, 5.6.2.3]
Upf2 (119641960): regulator of nonsense transcripts 2 [K14327]
Upf3 (119636235): regulator of nonsense transcripts 3B [K14328]
sbr (119635268): nuclear RNA export factor 1 [K14284]
Nxt1 (119636258): NTF2-related export protein [K14285]
119633143: ATP-dependent RNA helicase WM6 [K12812; EC 5.6.2.7]
119637640: ATP-dependent RNA helicase WM6-like [K12812; EC 5.6.2.7]
Pym (119631775): partner of Y14 and mago [K14294]
Hpr1 (119638029): THO complex subunit 1 [K12878]
tho2 (119640371): THO complex subunit 2 [K12879]
thoc5 (119641315): THO complex subunit 5 [K13174]
thoc6 (119632042): THO complex subunit 6 [K13175]
thoc7 (119640218): THO complex protein 7 [K13176]
tex (119638052): THO complex subunit 3 [K12880]
